Organism: Wujia chipingensis NSJ-4, genome GCF_014337155.1 (Clostridia); 1 of 12 orthologous groups of one pathway present.

- ThiF, Molybdopterin biosynthesis adenylyltransferase (COG0476; EC 2.7.7.80): H9Q76_RS03865 (WP_021984374.1, 268 aa)
  [molybdopterin-synthase sulfur-carrier protein]-C-terminal Gly-Gly + ATP + H(+) = [molybdopterin-synthase sulfur-carrier protein]-C-terminal Gly-Gly-AMP + diphosphate
Not found in this genome: ModA (COG0725), ModB (COG4149), ModC (COG4148), MoaA (COG2896), MoaC (COG0315), MoaE (COG0314), MoaD (COG1977), MobA (COG0746), MobB (COG1763), MoeA (COG0303), MoaB (COG0521)

Pathway or system: Molybdopterin biosynthesis.
